A KEGG organism pathway
Organism: Mycobacterium shigaense (Prokaryotes > Bacteria > Actinomycetota > Mycobacterium)
Projected from a reference pathway through KEGG orthologs, so not all of it need apply to this organism.

Reactions
* L-Methionine => S-Adenosyl-L-methionine. Orthophosphate + Diphosphate + S-Adenosyl-L-methionine <=> ATP + L-Methionine + H2O (R00177, EC 2.5.1.6). Catalysed by S-adenosylmethionine synthetase: metK (MSG_02074).
* cis-beta-D-Glucosyl-2-hydroxycinnamate => cis-2-Hydroxycinnamate. cis-beta-D-Glucosyl-2-hydroxycinnamate + H2O <=> cis-2-Hydroxycinnamate + D-Glucose (R04998, EC 3.2.1.21). Catalysed by beta-glucosidase: bglS (MSG_00375).

Compounds on the reference map, across all species
S-Adenosyl-L-methionine; Acetyl-CoA; Oxaloacetate; L-Aspartate; L-Methionine; Phosphoenolpyruvate; L-Tryptophan; L-Phenylalanine; L-Tyrosine; Malonyl-CoA; Anthranilate; Agmatine; p-Coumaroyl-CoA; Chorismate; Prephenate; Caffeoyl-CoA; Geranylgeranyl diphosphate; Feruloyl-CoA; trans-Cinnamate; trans,trans-Farnesyl diphosphate; Indole; Shikimate; Coniferyl alcohol; Squalene; Bergaptol; Xanthotoxol; (S)-2,3-Epoxysqualene; 1-O-Galloyl-beta-D-glucose; 3-(2-Hydroxyphenyl)propanoate; Gallate; Scopolin; Bergapten; Scopoletin; trans-2-Hydroxycinnamate; Xanthotoxin; Isopimpinellin; Dihydrocoumarin; 3-Dehydroshikimate; 5-Hydroxyxanthotoxin; Indoleglycerol phosphate; p-Coumaroylagmatine; Pentagalloylglucose; DIMBOA-glucoside; trans-beta-D-Glucosyl-2-hydroxycinnamate; Nicotianamine; (+)-Pinoresinol; cis-2-Hydroxycinnamate; cis-beta-D-Glucosyl-2-hydroxycinnamate; Coumarin; Zeaxanthin; Dronabinol; Cannabidiol; Gramine; Hordatine A; Hordatine B; Crocetin; Crocin; beta-Amyrin; Echinocystic acid; Ginsenoside Rg1; Quillaic acid; Angelicin; Esculetin; Fraxetin; Marmesin; Psoralen; Scoparone; Umbelliferone; Deoxypodophyllotoxin; Dihydroanhydropodorhizol; Lariciresinol; Matairesinol; Cannabidiolic acid; Podophyllotoxin; 3-Hydroxyindolin-2-one; Indolin-2-one; 2'-Deoxymugineic acid; 3''-Deamino-3''-oxonicotianamine; Mugineic acid; 3-Epihydroxymugineic acid; 3-Epihydroxy-2'-deoxymugineic acid; HBOA; DIBOA; DIBOA-glucoside; Picrocrocin; Safranal; Oleanolic acid; trans-Crocetin (beta-D-glucosyl) (beta-D-gentibiosyl) ester; TRIBOA-glucoside; Isoscopoletin; Osthenol; Demethylsuberosin; Secoisolariciresinol; Feruloylagmatine; (+)-Columbianetin; Crocetin dialdehyde; (3S)-3-Hydroxycyclocitral; Dammarenediol-II; beta-D-Glucosyl crocetin; Bis(beta-D-glucosyl) crocetin; beta-D-Gentiobiosyl crocetin; Cannabigerolate; 3,5,7-Trioxododecanoyl-CoA; 2,4-Dihydroxy-6-pentylbenzoate; (-)-Lariciresinol; (-)-Pinoresinol; (+)-Secoisolariciresinol; Ginsenoside Rb1; Protopanaxadiol; Protopanaxatriol; Ginsenoside Rd; Ginsenoside Rg3; Ginsenoside F2; Ginsenoside F1; beta-Citraurin; Bursehernin; (-)-5'-Demethylyatein; Pluviatolide; 6-Hydroxyferuloyl-CoA; 3-(Aminomethyl)indole; (1H-Indol-3-yl)-N-methylmethanamine; Delta9-Tetrahydrocannabinolate; Sideretin; 2,4-Dihydroxycinnamoyl-CoA; Ginsenoside C-K; (20S)-Ginsenoside Rh2; Ginsenoside Rh1; Bergamottin; Epoxybergamottin; 6',7'-Dihydroxybergamottin; 3,5-Dehydroshikimate; 5,8-Dihydroxypsoralen; 8-Hydroxybergapten; 6,7,8-Trihydroxycoumarin; Quillaic acid 3-O-beta-D-glucuronide; Quillaic acid 3-O-beta-D-galactosyl-1,2-beta-D-glucuronide; Quillaic acid 3-O-beta-D-xylosyl-1,3-(beta-D-galactosyl-1,2)-beta-D-glucuronide; Quillaic acid 3-O-alpha-L-rhamnosyl-1,3-(beta-D-galactosyl-1,2)-beta-D-glucuronide; Quillaic acid 3-O-beta-D-xylosyl-1,3-(beta-D-galactosyl-1,2)-beta-D-glucuronide-28-O-beta-D-fucoside; Quillaic acid 3-O-alpha-L-rhamnosyl-1,3-(beta-D-galactosyl-1,2)-beta-D-glucuronide-28-O-beta-D-fucoside; Quillaic acid 3-O-beta-D-xylosyl-1,3-(beta-D-galactosyl-1,2)-beta-D-glucuronide-28-O-alpha-L-rhamnosyl-1,2-beta-D-fucoside; Quillaic acid 3-O-alpha-L-rhamnosyl-1,3-(beta-D-galactosyl-1,2)-beta-D-glucuronide-28-O-alpha-L-rhamnosyl-1,2-beta-D-fucoside; Quillaic acid 3-O-beta-D-xylosyl-1,3-(beta-D-galactosyl-1,2)-beta-D-glucuronide-28-O-beta-D-xylosyl-1,4-alpha-L-rhamnosyl-1,2-beta-D-fucoside; Quillaic acid 3-O-alpha-L-rhamnosyl-1,3-(beta-D-galactosyl-1,2)-beta-D-glucuronide-28-O-beta-D-xylosyl-1,4-alpha-L-rhamnosyl-1,2-beta-D-fucoside; Quillaic acid 3-O-beta-D-xylosyl-1,3-(beta-D-galactosyl-1,2)-beta-D-glucuronide-28-O-beta-D-xylosyl-1,3-beta-D-xylosyl-1,4-alpha-L-rhamnosyl-1,2-beta-D-fucoside; Quillaic acid 3-O-alpha-L-rhamnosyl-1,3-(beta-D-galactosyl-1,2)-beta-D-glucuronide-28-O-beta-D-xylosyl-1,3-beta-D-xylosyl-1,4-alpha-L-rhamnosyl-1,2-beta-D-fucoside; Quillaic acid 3-O-beta-D-xylosyl-1,3-(beta-D-galactosyl-1,2)-beta-D-glucuronide-28-O-beta-D-apiosyl-1,3-beta-D-xylosyl-1,4-alpha-L-rhamnosyl-1,2-beta-D-fucoside; Quillaic acid 3-O-alpha-L-rhamnosyl-1,3-(beta-D-galactosyl-1,2)-beta-D-glucuronide-28-O-beta-D-apiosyl-1,3-beta-D-xylosyl-1,4-alpha-L-rhamnosyl-1,2-beta-D-fucoside; Quillaic acid 3-O-beta-D-xylosyl-1,3-(beta-D-galactosyl-1,2)-beta-D-glucuronide 28-O-beta-D-apiosyl-1,3-beta-D-xylosyl-1,4-(beta-D-glucosyl-1,3)-alpha-L-rhamnosyl-1,2-(alpha-L-rhamnosyl-1,3)-4-O-acetyl-beta-D-fucoside

This pathway is Biosynthesis of various plant secondary metabolites - Mycobacterium shigaense.
KEGG pathway mshg00999
Class: Metabolism > Biosynthesis of other secondary metabolites

Related pathways
* Glycolysis / Gluconeogenesis; Citrate cycle (TCA cycle); Cysteine and methionine metabolism; Phenylalanine, tyrosine and tryptophan biosynthesis; Terpenoid backbone biosynthesis
